Glycerophospholipid metabolism in Intestinibacter bartlettii ERR1022418 (part 2 of 2)
Subsystem of AGORA2 Intestinibacter bartlettii ERR1022418, a genome-scale metabolic model of Intestinibacter bartlettii ERR1022418, version 2.01. It holds 149 reactions and 17 genes.
Reactions are grouped by the subsystem they have in other AGORA2 strains.

reaction | equation | compartment | EC | gene rule | PMID
DASYNI14: isotetradecanoyl-phosphatidate cytidylyltransferase | CTP + proton + 1,2-diisotetradecanoyl-sn-glycerol 3-phosphate (12-methyl-tridecanoyl, iso-C14) → CDP-1,2-diisotetradecanoylglycerol (12-methyl-tridecanoyl, iso-C14) + Diphosphate | cytoplasm | 2.7.7.41 | ERR1022418.contigs.RAST.CDS.1159 | -
PGSAI14: isotetradecanoyl-CDPdiacylglycerolsn-glycerol-3-phosphate 3-phosphatidyltransferase | CDP-1,2-diisotetradecanoylglycerol (12-methyl-tridecanoyl, iso-C14) + Glycerol 3-phosphate → CMP + proton + Phosphatidylglycerophosphate (12-methyltridecanoyl, iso-C14) | cytoplasm | 2.7.8.5 | ERR1022418.contigs.RAST.CDS.723 | -
G3PATI15: isopentadecanoyl-glycerol-3-phosphate O-acyltransferase | Glycerol 3-phosphate + proton + fa3coa,Iso-C15:0 CoA Isopentadecanoyl-CoA → 1-isopentadecanoyl-sn-glycerol 3-phosphate (13-methyl-tetradecanoyl, iso-C15) + Coenzyme A | cytoplasm | 2.3.1.15 | ERR1022418.contigs.RAST.CDS.2874 and ERR1022418.contigs.RAST.CDS.1999 | -
ACOAAGPATI15: isopentadecanoyl-1-acylglycerol-3-phosphate O-acyltransferase | 1-isopentadecanoyl-sn-glycerol 3-phosphate (13-methyl-tetradecanoyl, iso-C15) + fa3coa,Iso-C15:0 CoA Isopentadecanoyl-CoA → Coenzyme A + proton + 1,2-diisopentadecanoyl-sn-glycerol 3-phosphate (13-methyl-tetradecanoyl, iso-C15) | cytoplasm | 2.3.1.51 | ERR1022418.contigs.RAST.CDS.2438 or ERR1022418.contigs.RAST.CDS.2289 | -
DASYNI15: isopentadecanoyl-phosphatidate cytidylyltransferase | CTP + proton + 1,2-diisopentadecanoyl-sn-glycerol 3-phosphate (13-methyl-tetradecanoyl, iso-C15) → CDP-1,2-diisopentadecanoylglycerol (13-methyl-tetradecanoyl, iso-C15) + Diphosphate | cytoplasm | 2.7.7.41 | ERR1022418.contigs.RAST.CDS.1159 | -
PGSAI15: isopentadecanoyl-CDPdiacylglycerolsn-glycerol-3-phosphate 3-phosphatidyltransferase | CDP-1,2-diisopentadecanoylglycerol (13-methyl-tetradecanoyl, iso-C15) + Glycerol 3-phosphate → CMP + proton + Phosphatidylglycerophosphate (13-methyltetradecanoyl, iso-C15) | cytoplasm | 2.7.8.5 | ERR1022418.contigs.RAST.CDS.723 | -
G3PATI16: isohexadecanoyl-glycerol-3-phosphate O-acyltransferase | Glycerol 3-phosphate + proton + fa6coa,Iso-C16:0 CoA Isohexadecanoyl-CoA → 1-isohexadecanoyl-sn-glycerol 3-phosphate (14-methyl-pentadecanoyl, iso-C16) + Coenzyme A | cytoplasm | 2.3.1.15 | ERR1022418.contigs.RAST.CDS.2874 and ERR1022418.contigs.RAST.CDS.1999 | -
ACOAAGPATI16: isohexadecanoyl-1-acylglycerol-3-phosphate O-acyltransferase | 1-isohexadecanoyl-sn-glycerol 3-phosphate (14-methyl-pentadecanoyl, iso-C16) + fa6coa,Iso-C16:0 CoA Isohexadecanoyl-CoA → Coenzyme A + proton + 1,2-diisohexadecanoyl-sn-glycerol 3-phosphate (14-methyl-pentadecanoyl, iso-C16) | cytoplasm | 2.3.1.51 | ERR1022418.contigs.RAST.CDS.2289 or ERR1022418.contigs.RAST.CDS.2438 | -
DASYNI16: isohexadecanoyl-phosphatidate cytidylyltransferase | CTP + proton + 1,2-diisohexadecanoyl-sn-glycerol 3-phosphate (14-methyl-pentadecanoyl, iso-C16) → CDP-1,2-diisohexadecanoylglycerol (14-methyl-pentadecanoyl, iso-C16) + Diphosphate | cytoplasm | 2.7.7.41 | ERR1022418.contigs.RAST.CDS.1159 | -
PGSAI16: isohexadecanoyl-CDPdiacylglycerolsn-glycerol-3-phosphate 3-phosphatidyltransferase | CDP-1,2-diisohexadecanoylglycerol (14-methyl-pentadecanoyl, iso-C16) + Glycerol 3-phosphate → CMP + proton + Phosphatidylglycerophosphate (14-methylpentadecanoyl, iso-C16) | cytoplasm | 2.7.8.5 | ERR1022418.contigs.RAST.CDS.723 | -
G3PATI17: isoheptadecanoyl-glycerol-3-phosphate O-acyltransferase | Glycerol 3-phosphate + fa11coa, Iso-C17:0 CoA Isoheptadecanoyl-CoA → 1-isoheptadecanoyl-sn-glycerol 3-phosphate (15-methyl-hexadecanoyl, iso-C17) + Coenzyme A | cytoplasm | 2.3.1.15 | ERR1022418.contigs.RAST.CDS.2874 and ERR1022418.contigs.RAST.CDS.1999 | -
ACOAAGPATI17: isoheptadecanoyl-1-acylglycerol-3-phosphate O-acyltransferase | 1-isoheptadecanoyl-sn-glycerol 3-phosphate (15-methyl-hexadecanoyl, iso-C17) + fa11coa, Iso-C17:0 CoA Isoheptadecanoyl-CoA → Coenzyme A + 1,2-diisoheptadecanoyl-sn-glycerol 3-phosphate (15-methyl-hexadecanoyl, iso-C17) | cytoplasm | 2.3.1.51 | ERR1022418.contigs.RAST.CDS.2289 or ERR1022418.contigs.RAST.CDS.2438 | -
DASYNI17: isoheptadecanoyl-phosphatidate cytidylyltransferase | CTP + proton + 1,2-diisoheptadecanoyl-sn-glycerol 3-phosphate (15-methyl-hexadecanoyl, iso-C17) → CDP-1,2-diisoheptadecanoylglycerol (15-methyl-hexadecanoyl, iso-C17) + Diphosphate | cytoplasm | 2.7.7.41 | ERR1022418.contigs.RAST.CDS.1159 | -
PGSAI17: isoheptadecanoyl-CDPdiacylglycerolsn-glycerol-3-phosphate 3-phosphatidyltransferase | CDP-1,2-diisoheptadecanoylglycerol (15-methyl-hexadecanoyl, iso-C17) + Glycerol 3-phosphate → CMP + proton + Phosphatidylglycerophosphate (15-methyl-hexadecanoyl, iso-C17) | cytoplasm | 2.7.8.5 | ERR1022418.contigs.RAST.CDS.723 | -
PGPPI17: isoheptadecanoyl-Phosphatidylglycerophosphate phosphohydrolase | Water + Phosphatidylglycerophosphate (15-methyl-hexadecanoyl, iso-C17) → Phosphatidylglycerol (15-methyl-hexadecanoyl, iso-C17) + hydrogenphosphate | cytoplasm | 3.1.3.27 | - | -
PSSAI17: isoheptadecanoyl-CDPdiacylglycerol-serine O-phosphatidyltransferase | CDP-1,2-diisoheptadecanoylglycerol (15-methyl-hexadecanoyl, iso-C17) + L-serine → CMP + proton + Phosphatidylserine (15-methyl-hexadecanoyl, iso-C17) | cytoplasm | 2.7.8.8 | - | -
PSDI17: isoheptadecanoyl-phosphatidylserine decarboxylase | proton + Phosphatidylserine (15-methyl-hexadecanoyl, iso-C17) → Carbon dioxide + Phosphatidylethanolamine (15-methyl-hexadecanoyl, iso-C17) | cytoplasm | 4.1.1.65 | - | -
G3PCT: glycerol-3-phosphate cytidylyltransferase | CTP + Glycerol 3-phosphate + proton → CDPglycerol + Diphosphate | cytoplasm | 2.7.7.39 | - | -
G3PD1: Glycerol-3-Phosphate Dehydrogenase (NAD) | Glycerol 3-phosphate + Nicotinamide adenine dinucleotide ⇌ Dihydroxyacetone phosphate + proton + Nicotinamide adenine dinucleotide - reduced | cytoplasm | 1.1.1.94 | ERR1022418.contigs.RAST.CDS.1998 | -
G3PD2: glycerol-3-phosphate dehydrogenase (NADP) | Glycerol 3-phosphate + Nicotinamide adenine dinucleotide phosphate → Dihydroxyacetone phosphate + proton + Nicotinamide adenine dinucleotide phosphate - reduced | cytoplasm | 1.1.1.94 | ERR1022418.contigs.RAST.CDS.1998 | -
PSSA180: Phosphatidylserine syntase (n-C18:0) | CDP-1,2-dioctadecanoylglycerol + L-serine → CMP + proton + phosphatidylserine (dioctadecanoyl, n-C18:0) | cytoplasm | 2.7.8.8 | - | -
PSD180: Phosphatidylserine decarboxylase (n-C18:0) | proton + phosphatidylserine (dioctadecanoyl, n-C18:0) → Carbon dioxide + phosphatidylethanolamine (dioctadecanoyl, n-C18:0) | cytoplasm | 4.1.1.65 | - | -
APAT: apolipoprotein N acyl transferase | Acetyl-CoA + Water + 2,3,4,5-Tetrahydrodipicolinate ⇌ N Acetyl L 2 amino 6 oxopimelate + Coenzyme A | cytoplasm | 2.3.1.- | ERR1022418.contigs.RAST.CDS.1520 | -
DAGK120: diacylglycerol kinase (n-C12:0) | 1,2-Diacyl-sn-glycerol (didodecanoyl, n-C12:0) + ATP → ADP + proton + 1,2-didodecanoyl-sn-glycerol 3-phosphate | cytoplasm | 2.7.1.107 | ERR1022418.contigs.RAST.CDS.1939 | -
DAGK140: diacylglycerol kinase (n-C14:0) | 1,2-Diacyl-sn-glycerol (ditetradecanoyl, n-C14:0) + ATP → ADP + proton + 1,2-ditetradecanoyl-sn-glycerol 3-phosphate | cytoplasm | 2.7.1.107 | ERR1022418.contigs.RAST.CDS.1939 | -
DAGK141: diacylglycerol kinase (n-C14:1) | 1,2-Diacyl-sn-glycerol (ditetradec-7-enoyl, n-C14:1) + ATP → ADP + proton + 1,2-ditetradec-7-enoyl-sn-glycerol 3-phosphate | cytoplasm | 2.7.1.107 | ERR1022418.contigs.RAST.CDS.1939 | -
DAGK160: diacylglycerol kinase (n-C16:0) | 1,2-Diacyl-sn-glycerol (dihexadecanoyl, n-C16:0) + ATP → ADP + proton + 1,2-dihexadecanoyl-sn-glycerol 3-phosphate | cytoplasm | 2.7.1.107 | ERR1022418.contigs.RAST.CDS.1939 | -
DAGK161: diacylglycerol kinase (n-C16:1) | 1,2-Diacyl-sn-glycerol (dihexadec-9-enoyl, n-C16:1) + ATP → ADP + proton + 1,2-dihexadec-9-enoyl-sn-glycerol 3-phosphate | cytoplasm | 2.7.1.107 | ERR1022418.contigs.RAST.CDS.1939 | -
DAGK180: diacylglycerol kinase (n-C18:0) | 1,2-Diacyl-sn-glycerol (dioctadecanoyl, n-C18:0) + ATP → ADP + proton + 1,2-dioctadecanoyl-sn-glycerol 3-phosphate | cytoplasm | 2.7.1.107 | ERR1022418.contigs.RAST.CDS.1939 | -
DAGK181: diacylglycerol kinase (n-C18:1) | 1,2-Diacyl-sn-glycerol (dioctadec-11-enoyl, n-C18:1) + ATP → ADP + proton + 1,2-dioctadec-11-enoyl-sn-glycerol 3-phosphate | cytoplasm | 2.7.1.107 | ERR1022418.contigs.RAST.CDS.1939 | -
GPDDA1: Glycerophosphodiester Phosphodiesterase (Glycerophosphocholine) | sn-Glycero-3-phosphocholine + Water → Choline + Glycerol 3-phosphate + proton | cytoplasm | 3.1.4.2, 3.1.4.46 | ERR1022418.contigs.RAST.CDS.1471 or ERR1022418.contigs.RAST.CDS.674 | -
IAHDGK: anteisoheptadecanoyl-Diacylglycerol kinase | 1,2-Dianteisoheptadecanoyl-sn-glycerol + ATP → ADP + proton + 1,2-dianteisoheptadecanoyl-sn-glycerol 3-phosphate (14-methyl-hexadecanoyl, anteiso-C17) | cytoplasm | 2.7.1.107 | ERR1022418.contigs.RAST.CDS.1939 | -
IAPDGK: anteisopentadecanoyl-Diacylglycerol kinase | 1,2-Dianteisopentadecanoyl-sn-glycerol + ATP → ADP + proton + 1,2-dianteisopentadecanoyl-sn-glycerol 3-phosphate (12-methyl-tetradecanoyl, anteiso-C15) | cytoplasm | 2.7.1.107 | ERR1022418.contigs.RAST.CDS.1939 | -
IHDGK: isoheptadecanoyl-Diacylglycerol kinase | 1,2-Diisoheptadecanoyl-sn-glycerol + ATP → ADP + proton + 1,2-diisoheptadecanoyl-sn-glycerol 3-phosphate (15-methyl-hexadecanoyl, iso-C17) | cytoplasm | 2.7.1.107 | ERR1022418.contigs.RAST.CDS.1939 | -
IHXDGK: isohexadecanoyl-Diacylglycerol kinase | 1,2-Diisohexadecanoyl-sn-glycerol + ATP → ADP + proton + 1,2-diisohexadecanoyl-sn-glycerol 3-phosphate (14-methyl-pentadecanoyl, iso-C16) | cytoplasm | 2.7.1.107 | ERR1022418.contigs.RAST.CDS.1939 | -
IPDGK: isopentadecanoyl-Diacylglycerol kinase | 1,2-Diisopentadecanoyl-sn-glycerol + ATP → ADP + proton + 1,2-diisopentadecanoyl-sn-glycerol 3-phosphate (13-methyl-tetradecanoyl, iso-C15) | cytoplasm | 2.7.1.107 | ERR1022418.contigs.RAST.CDS.1939 | -
ITDGK: isotetradecanoyl-Diacylglycerol kinase | 1,2-Diisotetradecanoyl-sn-glycerol + ATP → ADP + proton + 1,2-diisotetradecanoyl-sn-glycerol 3-phosphate (12-methyl-tridecanoyl, iso-C14) | cytoplasm | 2.7.1.107 | ERR1022418.contigs.RAST.CDS.1939 | -
LPLIPAL1E120: Lysophospholipase L1 (2-acylglycerophosphoethanolamine, n-C12:0) | 1-Acyl-sn-glycero-3-phosphoethanolamine (n-C12:0) + Water → laurate + sn-Glycero-3-phosphoethanolamine + proton | cytoplasm | 3.1.1.5 | ERR1022418.contigs.RAST.CDS.1116 | -
GPDDA2: Glycerophosphodiester phosphodiesterase (Glycerophosphoethanolamine) | sn-Glycero-3-phosphoethanolamine + Water → Ethanolamine + Glycerol 3-phosphate + proton | cytoplasm | 3.1.4.46 | ERR1022418.contigs.RAST.CDS.674 or ERR1022418.contigs.RAST.CDS.1471 | -
LPLIPAL1E140: Lysophospholipase L1 (2-acylglycerophosphoethanolamine, n-C14:0) | 1-Acyl-sn-glycero-3-phosphoethanolamine (n-C14:0) + Water → sn-Glycero-3-phosphoethanolamine + proton + tetradecanoate (n-C14:0) | cytoplasm | 3.1.1.5 | ERR1022418.contigs.RAST.CDS.1116 | -
LPLIPAL1E141: Lysophospholipase L1 (2-acylglycerophosphoethanolamine, n-C14:1) | 1-Acyl-sn-glycero-3-phosphoethanolamine (n-C14:1) + Water → sn-Glycero-3-phosphoethanolamine + proton + tetradecenoate (n-C14:1) | cytoplasm | 3.1.1.5 | ERR1022418.contigs.RAST.CDS.1116 | -
LPLIPAL1E160: Lysophospholipase L1 (2-acylglycerophosphoethanolamine, n-C16:0) | 1-Acyl-sn-glycero-3-phosphoethanolamine (n-C16:0) + Water → sn-Glycero-3-phosphoethanolamine + proton + Hexadecanoate (n-C16:0) | cytoplasm | 3.1.1.5 | ERR1022418.contigs.RAST.CDS.1116 | -
LPLIPAL1E161: Lysophospholipase L1 (2-acylglycerophosphoethanolamine, n-C16:1) | 1-Acyl-sn-glycero-3-phosphoethanolamine (n-C16:1) + Water → sn-Glycero-3-phosphoethanolamine + proton + Hexadecenoate (n-C16:1) | cytoplasm | 3.1.1.5 | ERR1022418.contigs.RAST.CDS.1116 | -
LPLIPAL1E180: Lysophospholipase L1 (2-acylglycerophosphoethanolamine, n-C18:0) | 1-Acyl-sn-glycero-3-phosphoethanolamine (n-C18:0) + Water → sn-Glycero-3-phosphoethanolamine + proton + octadecanoate (n-C18:0) | cytoplasm | 3.1.1.5 | ERR1022418.contigs.RAST.CDS.1116 | -
LPLIPAL1E181: Lysophospholipase L1 (2-acylglycerophosphoethanolamine, n-C18:1) | 1-Acyl-sn-glycero-3-phosphoethanolamine (n-C18:1) + Water → sn-Glycero-3-phosphoethanolamine + proton + octadecenoate (n-C18:1) | cytoplasm | 3.1.1.5 | ERR1022418.contigs.RAST.CDS.1116 | -
LPLIPAL1G120: Lysophospholipase L1 (2-acylglycerophosphoglycerol, n-C12:0) | 1-Acyl-sn-glycero-3-phosphoglycerol (n-C12:0) + Water → laurate + Glycerophosphoglycerol + proton | cytoplasm | 3.1.1.5 | ERR1022418.contigs.RAST.CDS.1116 | -
GPDDA4: Glycerophosphodiester phosphodiesterase (Glycerophosphoglycerol) | Glycerophosphoglycerol + Water → Glycerol 3-phosphate + Glycerol + proton | cytoplasm | 3.1.4.46 | ERR1022418.contigs.RAST.CDS.674 or ERR1022418.contigs.RAST.CDS.1471 | -
LPLIPAL1G140: Lysophospholipase L1 (2-acylglycerophosphoglycerol, n-C14:0) | 1-Acyl-sn-glycero-3-phosphoglycerol (n-C14:0) + Water → Glycerophosphoglycerol + proton + tetradecanoate (n-C14:0) | cytoplasm | 3.1.1.5 | ERR1022418.contigs.RAST.CDS.1116 | -
LPLIPAL1G141: Lysophospholipase L1 (2-acylglycerophosphoglycerol, n-C14:1) | 1-Acyl-sn-glycero-3-phosphoglycerol (n-C14:1) + Water → Glycerophosphoglycerol + proton + tetradecenoate (n-C14:1) | cytoplasm | 3.1.1.5 | ERR1022418.contigs.RAST.CDS.1116 | -
LPLIPAL1G160: Lysophospholipase L1 (2-acylglycerophosphoglycerol, n-C16:0) | 1-Acyl-sn-glycero-3-phosphoglycerol (n-C16:0) + Water → Glycerophosphoglycerol + proton + Hexadecanoate (n-C16:0) | cytoplasm | 3.1.1.5 | ERR1022418.contigs.RAST.CDS.1116 | -
LPLIPAL1G161: Lysophospholipase L1 (2-acylglycerophosphoglycerol, n-C16:1) | 1-Acyl-sn-glycero-3-phosphoglycerol (n-C16:1) + Water → Glycerophosphoglycerol + proton + Hexadecenoate (n-C16:1) | cytoplasm | 3.1.1.5 | ERR1022418.contigs.RAST.CDS.1116 | -
LPLIPAL1G180: Lysophospholipase L1 (2-acylglycerophosphoglycerol, n-C18:0) | 1-Acyl-sn-glycero-3-phosphoglycerol (n-C18:0) + Water → Glycerophosphoglycerol + proton + octadecanoate (n-C18:0) | cytoplasm | 3.1.1.5 | ERR1022418.contigs.RAST.CDS.1116 | -
LPLIPAL1G181: Lysophospholipase L1 (2-acylglycerophosphoglycerol, n-C18:1) | 1-Acyl-sn-glycero-3-phosphoglycerol (n-C18:1) + Water → Glycerophosphoglycerol + proton + octadecenoate (n-C18:1) | cytoplasm | 3.1.1.5 | ERR1022418.contigs.RAST.CDS.1116 | -
LPLIPAL2A120: Lysophospholipase L2 (2-acylglycerophosphotidate, n-C12:0) | 2-dodecanoyl-sn-glycerol 3-phosphate + Water → laurate + Glycerol 3-phosphate + 2 proton | cytoplasm | 3.1.1.5 | ERR1022418.contigs.RAST.CDS.1116 | -
LPLIPAL2A140: Lysophospholipase L2 (2-acylglycerophosphotidate, n-C14:0) | 2-tetradecanoyl-sn-glycerol 3-phosphate + Water → Glycerol 3-phosphate + 2 proton + tetradecanoate (n-C14:0) | cytoplasm | 3.1.1.5 | ERR1022418.contigs.RAST.CDS.1116 | -
LPLIPAL2A141: Lysophospholipase L2 (2-acylglycerophosphotidate, n-C14:1) | 2-tetradec-7-enoyl-sn-glycerol 3-phosphate + Water → Glycerol 3-phosphate + 2 proton + tetradecenoate (n-C14:1) | cytoplasm | 3.1.1.5 | ERR1022418.contigs.RAST.CDS.1116 | -
LPLIPAL2A160: Lysophospholipase L2 (2-acylglycerophosphotidate, n-C16:0) | 2-hexadecanoyl-sn-glycerol 3-phosphate + Water → Glycerol 3-phosphate + 2 proton + Hexadecanoate (n-C16:0) | cytoplasm | 3.1.1.5 | ERR1022418.contigs.RAST.CDS.1116 | -
LPLIPAL2A161: Lysophospholipase L2 (2-acylglycerophosphotidate, n-C16:1) | 2-hexadec-9-enoyl-sn-glycerol 3-phosphate + Water → Glycerol 3-phosphate + 2 proton + Hexadecenoate (n-C16:1) | cytoplasm | 3.1.1.5 | ERR1022418.contigs.RAST.CDS.1116 | -
LPLIPAL2A180: Lysophospholipase L2 (2-acylglycerophosphotidate, n-C18:0) | 2-octadecanoyl-sn-glycerol 3-phosphate + Water → Glycerol 3-phosphate + 2 proton + octadecanoate (n-C18:0) | cytoplasm | 3.1.1.5 | ERR1022418.contigs.RAST.CDS.1116 | -
LPLIPAL2A181: Lysophospholipase L2 (2-acylglycerophosphotidate, n-C18:1) | 2-octadec-11-enoyl-sn-glycerol 3-phosphate + Water → Glycerol 3-phosphate + 2 proton + octadecenoate (n-C18:1) | cytoplasm | 3.1.1.5 | ERR1022418.contigs.RAST.CDS.1116 | -
LPLIPAL2E120: Lysophospholipase L2 (2-acylglycerophosphoethanolamine, n-C12:0) | 2-Acyl-sn-glycero-3-phosphoethanolamine (n-C12:0) + Water → laurate + sn-Glycero-3-phosphoethanolamine + proton | cytoplasm | 3.1.1.5 | ERR1022418.contigs.RAST.CDS.1116 | -
LPLIPAL2E140: Lysophospholipase L2 (2-acylglycerophosphoethanolamine, n-C14:0) | 2-Acyl-sn-glycero-3-phosphoethanolamine (n-C14:0) + Water → sn-Glycero-3-phosphoethanolamine + proton + tetradecanoate (n-C14:0) | cytoplasm | 3.1.1.5 | ERR1022418.contigs.RAST.CDS.1116 | -
LPLIPAL2E141: Lysophospholipase L2 (2-acylglycerophosphoethanolamine, n-C14:1) | 2-Acyl-sn-glycero-3-phosphoethanolamine (n-C14:1) + Water → sn-Glycero-3-phosphoethanolamine + proton + tetradecenoate (n-C14:1) | cytoplasm | 3.1.1.5 | ERR1022418.contigs.RAST.CDS.1116 | -
LPLIPAL2E160: Lysophospholipase L2 (2-acylglycerophosphoethanolamine, n-C16:0) | 2-Acyl-sn-glycero-3-phosphoethanolamine (n-C16:0) + Water → sn-Glycero-3-phosphoethanolamine + proton + Hexadecanoate (n-C16:0) | cytoplasm | 3.1.1.5 | ERR1022418.contigs.RAST.CDS.1116 | -
LPLIPAL2E161: Lysophospholipase L2 (2-acylglycerophosphoethanolamine, n-C16:1) | 2-Acyl-sn-glycero-3-phosphoethanolamine (n-C16:1) + Water → sn-Glycero-3-phosphoethanolamine + proton + Hexadecenoate (n-C16:1) | cytoplasm | 3.1.1.5 | ERR1022418.contigs.RAST.CDS.1116 | -
LPLIPAL2E180: Lysophospholipase L2 (2-acylglycerophosphoethanolamine, n-C18:0) | 2-Acyl-sn-glycero-3-phosphoethanolamine (n-C18:0) + Water → sn-Glycero-3-phosphoethanolamine + proton + octadecanoate (n-C18:0) | cytoplasm | 3.1.1.5 | ERR1022418.contigs.RAST.CDS.1116 | -
LPLIPAL2E181: Lysophospholipase L2 (2-acylglycerophosphoethanolamine, n-C18:1) | 2-Acyl-sn-glycero-3-phosphoethanolamine (n-C18:1) + Water → sn-Glycero-3-phosphoethanolamine + proton + octadecenoate (n-C18:1) | cytoplasm | 3.1.1.5 | ERR1022418.contigs.RAST.CDS.1116 | -
LPLIPAL2G120: Lysophospholipase L2 (2-acylglycerophosphoglycerol, n-C12:0) | 2-Acyl-sn-glycero-3-phosphoglycerol (n-C12:0) + Water → laurate + Glycerophosphoglycerol + proton | cytoplasm | 3.1.1.5 | ERR1022418.contigs.RAST.CDS.1116 | -
LPLIPAL2G140: Lysophospholipase L2 (2-acylglycerophosphoglycerol, n-C14:0) | 2-Acyl-sn-glycero-3-phosphoglycerol (n-C14:0) + Water → Glycerophosphoglycerol + proton + tetradecanoate (n-C14:0) | cytoplasm | 3.1.1.5 | ERR1022418.contigs.RAST.CDS.1116 | -
LPLIPAL2G141: Lysophospholipase L2 (2-acylglycerophosphoglycerol, n-C14:1) | 2-Acyl-sn-glycero-3-phosphoglycerol (n-C14:1) + Water → Glycerophosphoglycerol + proton + tetradecenoate (n-C14:1) | cytoplasm | 3.1.1.5 | ERR1022418.contigs.RAST.CDS.1116 | -
LPLIPAL2G160: Lysophospholipase L2 (2-acylglycerophosphoglycerol, n-C16:0) | 2-Acyl-sn-glycero-3-phosphoglycerol (n-C16:0) + Water → Glycerophosphoglycerol + proton + Hexadecanoate (n-C16:0) | cytoplasm | 3.1.1.5 | ERR1022418.contigs.RAST.CDS.1116 | -
LPLIPAL2G161: Lysophospholipase L2 (2-acylglycerophosphoglycerol, n-C16:1) | 2-Acyl-sn-glycero-3-phosphoglycerol (n-C16:1) + Water → Glycerophosphoglycerol + proton + Hexadecenoate (n-C16:1) | cytoplasm | 3.1.1.5 | ERR1022418.contigs.RAST.CDS.1116 | -
LPLIPAL2G180: Lysophospholipase L2 (2-acylglycerophosphoglycerol, n-C18:0) | 2-Acyl-sn-glycero-3-phosphoglycerol (n-C18:0) + Water → Glycerophosphoglycerol + proton + octadecanoate (n-C18:0) | cytoplasm | 3.1.1.5 | ERR1022418.contigs.RAST.CDS.1116 | -
LPLIPAL2G181: Lysophospholipase L2 (2-acylglycerophosphoglycerol, n-C18:1) | 2-Acyl-sn-glycero-3-phosphoglycerol (n-C18:1) + Water → Glycerophosphoglycerol + proton + octadecenoate (n-C18:1) | cytoplasm | 3.1.1.5 | ERR1022418.contigs.RAST.CDS.1116 | -